Biotin metabolism - Streptomyces armeniacus
KEGG pathway sarm00780
Organism: Streptomyces armeniacus (Prokaryotes > Bacteria > Actinomycetota > Streptomyces)
Projected from a reference pathway through KEGG orthologs, so not all of it need apply to this organism.
Class: Metabolism > Metabolism of cofactors and vitamins

Biotin (vitamin H or vitamin B7) is the essential cofactor of biotin-dependent carboxylases, such as pyruvate carboxylase and acetyl-CoA carboxylase. Mammals cannot synthesize biotin, while in bacteria, fungi, and plants it is synthesized from pimelate thioester through different pathways. In E. coli and many organisms, pimelate thioester is derived from malonyl-ACP. The pathway starts with the methylation to malonyl-ACP methyl ester, followed by the fatty acid chain elongation cycle to form pimeloyl-ACP methyl ester, which is then demethylated to form pimeloyl-ACP. Pimeloyl-ACP is converted to biotin through the final four steps in the biotin bicyclic ring assembly, which are conserved among biotin-producing organisms. In B. subtilis, biotin is derived from pimeloyl-ACP formed by oxidative cleavage of long-chain acyl-ACPs. Some bacteria synthesize biotin from pimeloyl-CoA derived from pimelate. Biotin is covalently attached to biotin-dependent carboxylase by biotin protein ligase, also known as holocarboxylase synthase in mammals, to form an active holocarboxylase. After degradation of the biotinylated carboxylase into biocytin, it is further degraded by biotinidase to release free biotin, which is recycled in holocarboxylase synthesis. Biotin is catabolized by beta-oxidation of the valeric acid side chain or oxidation of sulfur in the heterocyclic ring.

## Biotin biosynthesis, pimeloyl-ACP/CoA => biotin (module M00123, complete in this genome)
(1) Pimeloyl-[acyl-carrier protein] => 8-Amino-7-oxononanoate. Pimeloyl-[acyl-carrier protein] + L-Alanine <=> 8-Amino-7-oxononanoate + Acyl-carrier protein + CO2 (R10124, EC 2.3.1.47). Catalysed by 8-amino-7-oxononanoate synthase: DVA86_15155.
(2) New starting compound: Pimeloyl-CoA => 8-Amino-7-oxononanoate. Pimeloyl-CoA + L-Alanine <=> 8-Amino-7-oxononanoate + CoA + CO2 (R03210, EC 2.3.1.47). Catalysed by 8-amino-7-oxononanoate synthase: DVA86_15155.
(3) 8-Amino-7-oxononanoate => 7,8-Diaminononanoate. S-Adenosyl-L-methionine + 8-Amino-7-oxononanoate <=> S-Adenosyl-4-methylthio-2-oxobutanoate + 7,8-Diaminononanoate (R03231, EC 2.6.1.62). Catalysed by adenosylmethionine---8-amino-7-oxononanoate aminotransferase: DVA86_15145.
(4) 7,8-Diaminononanoate => Dethiobiotin. ATP + 7,8-Diaminononanoate + CO2 <=> ADP + Orthophosphate + Dethiobiotin (R03182, EC 6.3.3.3). Catalysed by dethiobiotin synthetase: DVA86_15140.
(5) Dethiobiotin => Biotin. Dethiobiotin + Sulfur donor + 2 S-Adenosyl-L-methionine + 2 e- + 2 H+ <=> Biotin + 2 L-Methionine + 2 5'-Deoxyadenosine (R01078, EC 2.8.1.6). Catalysed by biotin synthase: DVA86_15150.

## Further reactions
  Malonyl-[acp] methyl ester => 3-Ketoglutaryl-[acp] methyl ester. Malonyl-[acp] methyl ester + Malonyl-[acyl-carrier protein] <=> 3-Ketoglutaryl-[acp] methyl ester + CO2 + Acyl-carrier protein (R10115, EC 2.3.1.179). Catalysed by 3-oxoacyl-[acyl-carrier-protein] synthase II: DVA86_13720, DVA86_18055, DVA86_21655, DVA86_21660.
  3-Ketoglutaryl-[acp] methyl ester => 3-Hydroxyglutaryl-[acp] methyl ester. 3-Ketoglutaryl-[acp] methyl ester + NADPH + H+ <=> 3-Hydroxyglutaryl-[acp] methyl ester + NADP+ (R10116, EC 1.1.1.100). Catalysed by 3-oxoacyl-[acyl-carrier protein] reductase: DVA86_03530, DVA86_07625, DVA86_07795, DVA86_10790, fabG (DVA86_13730), DVA86_16840, DVA86_17710, fabG (DVA86_17815), DVA86_19190, DVA86_26665.
  Glutaryl-[acp] methyl ester => 3-Ketopimeloyl-[acp] methyl ester. Glutaryl-[acp] methyl ester + Malonyl-[acyl-carrier protein] <=> 3-Ketopimeloyl-[acp] methyl ester + CO2 + Acyl-carrier protein (R10119, EC 2.3.1.179). Catalysed by 3-oxoacyl-[acyl-carrier-protein] synthase II: DVA86_13720, DVA86_18055, DVA86_21655, DVA86_21660.
  3-Ketopimeloyl-[acp] methyl ester => 3-Hydroxypimeloyl-[acp] methyl ester. 3-Ketopimeloyl-[acp] methyl ester + NADPH + H+ <=> 3-Hydroxypimeloyl-[acp] methyl ester + NADP+ (R10120, EC 1.1.1.100). Catalysed by 3-oxoacyl-[acyl-carrier protein] reductase: DVA86_03530, DVA86_07625, DVA86_07795, DVA86_10790, fabG, DVA86_16840, DVA86_17710, DVA86_19190, DVA86_26665.
  8-Amino-7-(carboxyamino)nonanoate => Dethiobiotin. 8-Amino-7-(carboxyamino)nonanoate + ATP <=> Dethiobiotin + ADP + Orthophosphate (R12934, EC 6.3.3.3). Catalysed by dethiobiotin synthetase: DVA86_15140.
  Biotin => Biotinyl-5'-AMP. ATP + Biotin <=> Diphosphate + Biotinyl-5'-AMP (R01074, EC 6.3.4.15). Catalysed by BirA family transcriptional regulator, biotin operon repressor / biotin---[acetyl-CoA-carboxylase] ligase: DVA86_15490.
  Biotinyl-5'-AMP => Holo-[carboxylase]. Biotinyl-5'-AMP + Apo-[carboxylase] <=> AMP + Holo-[carboxylase] (R05145, EC 6.3.4.15). Catalysed by BirA family transcriptional regulator, biotin operon repressor / biotin---[acetyl-CoA-carboxylase] ligase: DVA86_15490.

## Modules complete in this genome
  Biotin biosynthesis, pimeloyl-ACP/CoA => biotin (M00123)
